Pathway: Cobalamin transport and metabolism - Nocardioides marmotae
KEGG pathway nmar04980
Organism: Nocardioides marmotae (Prokaryotes > Bacteria > Actinomycetota > Nocardioides)
Genes are placed on KEGG's reference pathway by orthology. The organism may not use every step.
Only part of this genome's gene assignments is listed here.
Class: Organismal Systems > Digestive system

Interactions and regulation (reference wiring, genes placed by orthology):
- Cobamide coenzyme activates HPC71_16785 [MUT].
- Cobamide coenzyme binds meaB.
- meaB binds HPC71_16785 [MUT].

Genes:
- metH (HPC71_10490): 5-methyltetrahydrofolate--homocysteine methyltransferase [K00548; EC 2.1.1.13]
- HPC71_16785: methylmalonyl-CoA mutase [K01847; EC 5.4.99.2]
- meaB (HPC71_14820): GTPase [K07588; EC 3.6.5.-]
- meaB (HPC71_16775): GTPase [K07588; EC 3.6.5.-]
